EMBL GEMs Streptomyces albireticuli SMD11: Membrane bioenergetics
Organism: Streptomyces albireticuli SMD11
4 reactions and 5 genes.
The model file names no subsystems; reactions are grouped by the subsystem or pathway that their identifiers have in BiGG, VMH, KEGG or MetaCyc, so a group may be only a fragment of its pathway.

- FMN + H+ + Nicotinamide adenine dinucleotide phosphate - reduced => Nicotinamide adenine dinucleotide phosphate + Flavin mononucleotide reduced in the cytosol. FMN reductase  NADPH dependent, no gene assigned.
- 2 H+ [cytosol] + 0.5 O2 [cytosol] + Menaquinol 7 [cytosol] => H2O [cytosol] + 2 H+ [extracellular space] + Menaquinone 7 [cytosol]. Menaquinol oxidase  71 protons, encoded by WP_087927193.1 and WP_087927194.1.
- H+ + Nicotinamide adenine dinucleotide - reduced + Menaquinone 7 => Nicotinamide adenine dinucleotide + Menaquinol 7 in the cytosol. NADH dehydrogenase  Menaquinone 7  no proton, encoded by WP_087927804.1.
- 2 H+ [cytosol] + Nitrate [cytosol] + Menaquinol 7 [cytosol] => H2O [cytosol] + Nitrite [cytosol] + 2 H+ [extracellular space] + Menaquinone 7 [cytosol]. Nitrate reductase, encoded by WP_087930541.1 and WP_087930796.1.

Genes: WP_087927193.1, WP_087927194.1, WP_087927804.1, WP_087930541.1, WP_087930796.1